One subsystem of EMBL GEMs Aureimonas jatrophae L7 484 KACC 16230 DSM 25025, a genome-scale metabolic model of Aureimonas jatrophae L7 484 KACC 16230 DSM 25025: 10 reactions and 11 genes.
The model file names no subsystems; reactions are grouped by the subsystem or pathway that their identifiers have in BiGG, VMH, KEGG or MetaCyc, so a group may be only a fragment of its pathway.

1. Oxoglutarate dehydrogenase (dihydrolipoamide S-succinyltransferase), EC 2.3.1.61
   CoA + S Succinyldihydrolipoamide -> Succinyl-CoA + Dihydrolipoamide  (cytosol)
   Genes: WP_090676501.1

2. Succinyl-CoA synthetase (ADP-forming), EC 6.2.1.5
   ATP + CoA + Succinate <-> ADP + Phosphate + Succinyl-CoA  (cytosol)
   Genes: WP_090676504.1 and WP_090676506.1

3. Fumarase, EC 4.2.1.2
   Fumarate + H2O <-> L-Malate  (cytosol)
   Genes: WP_090669200.1

4. Malate dehydrogenase, EC 1.1.1.37
   L-Malate + NAD+ <-> H+ + NADH + Oxaloacetate  (cytosol)
   Genes: WP_090670958.1 or WP_090675423.1

5. Citrate synthase, EC 2.3.3.3
   Acetyl-CoA + H2O + Oxaloacetate -> Citrate + CoA + H+  (cytosol)
   Genes: WP_090672454.1

6. Aconitase, EC 4.2.1.3
   Citrate <-> Isocitrate  (cytosol)
   Genes: WP_090667199.1

7. Aconitase (half-reaction B, Isocitrate hydro-lyase), EC 4.2.1.3
   Cis-Aconitate + H2O <-> Isocitrate  (cytosol)
   Genes: WP_090667199.1

8. Isocitrate dehydrogenase (NADP), EC 1.1.1.42
   Isocitrate + NADP+ <-> 2-Oxoglutarate + CO2 + NADPH  (cytosol)
   Genes: WP_090671863.1

9. 2-Oxogluterate dehydrogenase, EC 2.3.1.61
   2-Oxoglutarate + CoA + NAD+ -> CO2 + NADH + Succinyl-CoA  (cytosol)
   Genes: WP_090675282.1 and WP_090676501.1 and WP_090676503.1

10. Aconitase (half-reaction A, Citrate hydro-lyase), EC 4.2.1.3
   Citrate <-> Cis-Aconitate + H2O  (cytosol)
   Genes: WP_090667199.1

Genes: WP_090667199.1, WP_090676501.1, WP_090675282.1, WP_090676503.1, WP_090672454.1, WP_090669200.1, WP_090671863.1, WP_090670958.1, WP_090675423.1, WP_090676504.1, WP_090676506.1

Subsystem: Citric Acid Cycle